Organism: Algoriella xinjiangensis. Proteins placed by automatic annotation (unreviewed entries).

Sub-pathway: 2-hydroxy-3-oxobutyl phosphate from D-ribulose 5-phosphate
Step 1 of 1: 3,4-dihydroxy-2-butanone-4-phosphate synthase (EC 4.1.99.12). Genes: SAMN05421738_104129 (A0A1I4UUR0), ribB (SAMN05421738_10870, A0A1I4X5E1)
  D-ribulose 5-phosphate = (2S)-2-hydroxy-3-oxobutyl phosphate + formate + H(+) [RHEA:18457]

Sub-pathway: 5-amino-6-(D-ribitylamino)uracil from GTP
Step 2 of 4: diaminohydroxyphosphoribosylaminopyrimidine deaminase (EC 3.5.4.26); 5-amino-6-(5-phosphoribosylamino)uracil reductase (EC 1.1.1.193). Genes: SAMN05421738_11414 (A0A1I4ZQ45)
  2,5-diamino-6-hydroxy-4-(5-phosphoribosylamino)-pyrimidine + H2O + H(+) = 5-amino-6-(5-phospho-D-ribosylamino)uracil + NH4(+) [RHEA:21868]
  5-amino-6-(5-phospho-D-ribitylamino)uracil + NADP(+) = 5-amino-6-(5-phospho-D-ribosylamino)uracil + NADPH + H(+) [RHEA:17845]

Sub-pathway: riboflavin from 2-hydroxy-3-oxobutyl phosphate and 5-amino-6-(D-ribitylamino)uracil
Step 1 of 2: 6,7-dimethyl-8-ribityllumazine synthase (EC 2.5.1.78). Genes: ribH (SAMN05421738_1184, A0A1I5ANQ1)
  (2S)-2-hydroxy-3-oxobutyl phosphate + 5-amino-6-(D-ribitylamino)uracil = 6,7-dimethyl-8-(1-D-ribityl)lumazine + phosphate + 2 H2O + H(+) [RHEA:26152]

Pathway: riboflavin biosynthesis (cofactor biosynthesis) in Algoriella xinjiangensis.
